Photosynthesis > calvin cycle > ribulose-1,5-bisphosphat carboxylase/oxygenase (RuBisCo) activity > RuBisCo regulation > rbcL-mRNA stability factor (MRL1)
Medicago truncatula, MapMan bin assignment (PLAZA 5.0)

Identifier: 1.2.1.3.5
Parent bin: Photosynthesis > calvin cycle > ribulose-1,5-bisphosphat carboxylase/oxygenase (RuBisCo) activity > RuBisCo regulation

Genes assigned to this bin (1):
- Medtr4g072990
